A KEGG organism pathway
Organism: Fannyhessea vaginae (Prokaryotes > Bacteria > Actinomycetota > Fannyhessea)
Genes are placed on KEGG's reference pathway by orthology. The organism may not use every step.

[Reaction sequence 1]
(1) Acetyl-CoA <=> Acetyl phosphate. Acetyl-CoA + Orthophosphate <=> CoA + Acetyl phosphate (R00230, EC 2.3.1.8). Catalysed by phosphate acetyltransferase: pta (I6G91_01335).
(2) Acetyl phosphate <=> Acetate. ATP + Acetate <=> ADP + Acetyl phosphate (R00315, EC 2.7.2.1). Catalysed by acetate kinase: I6G91_02330.

[Reaction sequence 2 (genes listed for only part of it)]
(1) Phosphoenolpyruvate => Oxaloacetate. Orthophosphate + Oxaloacetate <=> H2O + Phosphoenolpyruvate + CO2 (R00345, EC 4.1.1.31). Catalysed by phosphoenolpyruvate carboxylase: I6G91_05990.
(2) Oxaloacetate <=> (S)-Malate. Reaction R00343. No gene is listed for this step.
(3) (S)-Malate <=> Pyruvate + CO2. Reaction R00216. No gene is listed for this step.
(4) Pyruvate <=> Phosphoenolpyruvate. ATP + Pyruvate + Orthophosphate <=> AMP + Phosphoenolpyruvate + Diphosphate (R00206, EC 2.7.9.1). Catalysed by pyruvate, orthophosphate dikinase: I6G91_02195.

[Further reactions]
* Pyruvate <=> Acetyl-CoA. 2 Reduced ferredoxin + Acetyl-CoA + CO2 + 2 H+ <=> 2 Oxidized ferredoxin + Pyruvate + CoA (R01196, EC 1.2.7.1). Catalysed by pyruvate-ferredoxin/flavodoxin oxidoreductase: nifJ (I6G91_00800).
* Pyruvate <=> Acetyl-CoA. Pyruvate + CoA + Oxidized flavodoxin <=> Acetyl-CoA + CO2 + Reduced flavodoxin (R10866, EC 1.2.8.1). Catalysed by pyruvate-ferredoxin/flavodoxin oxidoreductase: nifJ.
* Phosphoenolpyruvate => Pyruvate. ATP + Pyruvate <=> ADP + Phosphoenolpyruvate (R00200, EC 2.7.1.40). Catalysed by pyruvate kinase: pyk (I6G91_03260).
* Acetyl-CoA + Formate <=> Pyruvate. Acetyl-CoA + Formate <=> CoA + Pyruvate (R00212, EC 2.3.1.54). Catalysed by formate C-acetyltransferase: pflB (I6G91_03675).
* (R)-Lactate <=> Pyruvate. (R)-Lactate + NAD+ <=> Pyruvate + NADH + H+ (R00704, EC 1.1.1.28). Catalysed by D-lactate dehydrogenase: I6G91_03255.
* Phosphoenolpyruvate => Pyruvate. Nucleoside triphosphate + Pyruvate <=> NDP + Phosphoenolpyruvate (R02320, EC 2.7.1.40). Catalysed by pyruvate kinase: pyk.
* Acetaldehyde <=> Acetyl-CoA. Acetaldehyde + CoA + NAD+ <=> Acetyl-CoA + NADH + H+ (R00228, EC 1.2.1.10). Catalysed by acetaldehyde dehydrogenase / alcohol dehydrogenase: adhE (I6G91_01185).
* Acetaldehyde <=> Acetate. Acetaldehyde + NAD+ + H2O <=> Acetate + NADH + H+ (R00710, EC 1.2.1.3). Catalysed by aldehyde dehydrogenase (NAD+): I6G91_00230.
* Ethanol <=> Acetaldehyde. Ethanol + NAD+ <=> Acetaldehyde + NADH + H+ (R00754, EC 1.1.1.1). Catalysed by acetaldehyde dehydrogenase / alcohol dehydrogenase: adhE.
* (R)-S-Lactoylglutathione => (R)-Lactate. (R)-S-Lactoylglutathione + H2O <=> Glutathione + (R)-Lactate (R01736, EC 3.1.2.6). Catalysed by hydroxyacylglutathione hydrolase: I6G91_00115.

This pathway is Pyruvate metabolism - Fannyhessea vaginae.
KEGG pathway fvg00620
Class: Metabolism > Carbohydrate metabolism

[Modules complete in this genome]
* Phosphate acetyltransferase-acetate kinase pathway, acetyl-CoA => acetate (M00579)
* Pyruvate oxidation, pyruvate => acetyl-CoA (M00307)
